Pseudomonas cichorii SF1-54NalR
===============================

Carbohydrate-active enzymes of this genome, by CAZy family (locus or protein name [GenBank protein]).
Taxonomy ID: 36746
Lineage: cellular organisms; Bacteria; Pseudomonadati; Pseudomonadota; Gammaproteobacteria; Pseudomonadales; Pseudomonadaceae; Pseudomonas; Pseudomonas syringae group
Glycoside Hydrolases (GH) in 34 proteins; GlycosylTransferases (GT) in 43 proteins; Polysaccharide Lyases (PL) in 4 proteins; Carbohydrate Esterases (CE) in 2 proteins; Carbohydrate-Binding Modules (CBM) in 9 proteins

GH1 (1): SF154N_14930 [BGW76025.1]
GH3 (4): SF154N_39880 (BglX) [BGW78520.1]; SF154N_19010 [BGW76433.1]; SF154N_31300 (NagZ) [BGW77662.1]; SF154N_26480 [BGW77180.1]
GH13 (4): SF154N_26750 (Tres_2) [BGW77207.1]; SF154N_24640 [BGW76996.1]; SF154N_24650 (Tres_1) [BGW76997.1]; SF154N_22520 [BGW76784.1]
GH13+CBM20 (1): SF154N_50110 [BGW79543.1]
GH15 (1): SF154N_22610 [BGW76793.1]
GH16 (1): SF154N_33870 [BGW77919.1]
GH19 (1): SF154N_45290 [BGW79061.1]
GH23 (3): SF154N_29710 [BGW77503.1]; SF154N_31430 [BGW77675.1]; SF154N_11660 (MltF) [BGW75698.1]
GH23+CBM50+CBM50+CBM50 (1): SF154N_15390 [BGW76071.1]
GH33 (2): SF154N_14140 [BGW75946.1]; SF154N_33510 [BGW77883.1]
GH39 (3): SF154N_50510 [BGW79583.1]; SF154N_31560 [BGW77688.1]; SF154N_17710 [BGW76303.1]
GH73 (1): SF154N_33110 (FlgJ) [BGW77843.1]
GH77 (1): SF154N_22530 (MalQ) [BGW76785.1]
GH102 (1): SF154N_01450 [BGW74677.1]
GH103 (2): SF154N_43890 [BGW78921.1]; SF154N_43950 (MltB) [BGW78927.1]
GH128 (1): SF154N_26460 [BGW77178.1]
GH186 (2): SF154N_47760 (fragment) [BGW79308.1]; SF154N_50490 [BGW79581.1]
GT2 (13): SF154N_02900 [BGW74822.1]; SF154N_15950 [BGW76127.1]; SF154N_16020 [BGW76134.1]; SF154N_17730 [BGW76305.1]; SF154N_05150 [BGW75047.1]; SF154N_17780 [BGW76310.1]; SF154N_01300 [BGW74662.1]; SF154N_04110 [BGW74943.1]; SF154N_28870 [BGW77419.1]; SF154N_47750 (MdoH) [BGW79307.1]; SF154N_05930 (WapR) [BGW75125.1]; SF154N_09970 (Alg8) [BGW75529.1]; SF154N_33070 [BGW77839.1]
GT2+GH81 (1): SF154N_15970 [BGW76129.1]
GT2+GT2 (3): SF154N_33080 [BGW77840.1]; SF154N_33360 [BGW77868.1]; SF154N_01270 [BGW74659.1]
GT4 (10): SF154N_39330 [BGW78465.1]; SF154N_09240 [BGW75456.1]; SF154N_31580 [BGW77690.1]; SF154N_05080 [BGW75040.1]; SF154N_17690 [BGW76301.1]; SF154N_31570 [BGW77689.1]; SF154N_17720 [BGW76304.1]; SF154N_17700 [BGW76302.1]; SF154N_14910 [BGW76023.1]; SF154N_31550 [BGW77687.1]
GT5 (1): SF154N_22550 (GlgA) [BGW76787.1]
GT9 (2): SF154N_05070 (WaaC) [BGW75039.1]; SF154N_05060 (WaaF) [BGW75038.1]
GT19 (1): SF154N_12570 (LpxB) [BGW75789.1]
GT28 (1): SF154N_41120 (MurG) [BGW78644.1]
GT30 (1): SF154N_05260 (WaaA) [BGW75058.1]
GT35 (1): SF154N_47790 [BGW79311.1]
GT51 (3): SF154N_47400 (MtgA) [BGW79272.1]; SF154N_03820 [BGW74914.1]; SF154N_08280 (MrcB) [BGW75360.1]
GT104 (1): SF154N_36330 (EarP) [BGW78165.1]
GT119 (2): SF154N_41130 (FtsW) [BGW78645.1]; SF154N_43960 (RodA) [BGW78928.1]
GT121 (1): SF154N_05940 (WaaL) [BGW75126.1]
GTnc (2): SF154N_22460 [BGW76778.1]; SF154N_22010 [BGW76733.1]
PL3 (1): SF154N_18600 [BGW76392.1]
PL5 (1): SF154N_09910 [BGW75523.1]
PL7 (2): SF154N_32380 [BGW77770.1]; SF154N_04290 [BGW74961.1]
CE4 (1): SF154N_15740 (PuuE) [BGW76106.1]
CE11 (1): SF154N_41060 (LpxC) [BGW78638.1]
CBM48+GH13 (3): SF154N_22540 (TreZ) (fragment) [BGW76786.1]; SF154N_24660 (GlgB) [BGW76998.1]; SF154N_22500 (GlgX) [BGW76782.1]
CBM50 (4): SF154N_12750 [BGW75807.1]; SF154N_00210 [BGW74553.1]; SF154N_05530 [BGW75085.1]; SF154N_49510 (LysM) [BGW79483.1]